# Folate biosynthesis - Streptomyces albus
KEGG pathway sals00790
Organism: Streptomyces albus (Prokaryotes > Bacteria > Actinomycetota > Streptomyces)
Genes are placed on KEGG's reference pathway by orthology. The organism may not use every step.
Class: Metabolism > Metabolism of cofactors and vitamins

Tetrahydrofolate biosynthesis, GTP => THF (module M00126, partly present):
1. GTP => Formamidopyrimidine nucleoside triphosphate. GTP + H2O <=> Formamidopyrimidine nucleoside triphosphate (R00428, EC 3.5.4.16). Catalysed by GTP cyclohydrolase IA: SLNWT_2908.
2. Formamidopyrimidine nucleoside triphosphate => 2,5-Diaminopyrimidine nucleoside triphosphate. Formamidopyrimidine nucleoside triphosphate + H2O <=> 2,5-Diaminopyrimidine nucleoside triphosphate + Formate (R05046, EC 3.5.4.16). Catalysed by GTP cyclohydrolase IA: SLNWT_2908.
3. 2,5-Diaminopyrimidine nucleoside triphosphate <=> 2,5-Diamino-6-(5'-triphosphoryl-3',4'-trihydroxy-2'-oxopentyl)-amino-4-oxopyrimidine (R05048, EC 3.5.4.16). Catalysed by GTP cyclohydrolase IA: SLNWT_2908.
4. 2,5-Diamino-6-(5'-triphosphoryl-3',4'-trihydroxy-2'-oxopentyl)-amino-4-oxopyrimidine => 7,8-Dihydroneopterin 3'-triphosphate. 7,8-Dihydroneopterin 3'-triphosphate + H2O <=> 2,5-Diamino-6-(5'-triphosphoryl-3',4'-trihydroxy-2'-oxopentyl)-amino-4-oxopyrimidine (R04639, EC 3.5.4.16). Catalysed by GTP cyclohydrolase IA: SLNWT_2908.
5. 7,8-Dihydroneopterin 3'-triphosphate => Dihydroneopterin phosphate. Reaction R04638. No gene is listed for this step.
6. Dihydroneopterin phosphate => 7,8-Dihydroneopterin. Reaction R04621. No gene is listed for this step.
  Alternative to steps 5-6: 7,8-Dihydroneopterin 3'-triphosphate => 7,8-Dihydroneopterin. 7,8-Dihydroneopterin 3'-triphosphate + 3 H2O <=> 7,8-Dihydroneopterin + 3 Orthophosphate (R04620, EC 3.1.3.1). Catalysed by alkaline phosphatase D: SLNWT_5568, SLNWT_5822, SLNWT_6623.
7. 7,8-Dihydroneopterin => 6-(Hydroxymethyl)-7,8-dihydropterin. 7,8-Dihydroneopterin <=> Glycolaldehyde + 6-(Hydroxymethyl)-7,8-dihydropterin (R03504, EC 4.1.2.25). Catalysed by 7,8-dihydroneopterin aldolase/epimerase/oxygenase: SLNWT_2904.
8. 6-(Hydroxymethyl)-7,8-dihydropterin => 6-Hydroxymethyl-7,8-dihydropterin diphosphate. ATP + 6-(Hydroxymethyl)-7,8-dihydropterin <=> AMP + 6-Hydroxymethyl-7,8-dihydropterin diphosphate (R03503, EC 2.7.6.3). Catalysed by 2-amino-4-hydroxy-6-hydroxymethyldihydropteridine diphosphokinase: SLNWT_2905.
9. From the product of step 7: 6-(Hydroxymethyl)-7,8-dihydropterin => Dihydropteroate. 6-(Hydroxymethyl)-7,8-dihydropterin + 4-Aminobenzoate <=> Dihydropteroate + H2O (R03066, EC 2.5.1.15). Catalysed by dihydropteroate synthase: SLNWT_2901.
10. From the product of step 8: 6-Hydroxymethyl-7,8-dihydropterin diphosphate => Dihydropteroate. 6-Hydroxymethyl-7,8-dihydropterin diphosphate + 4-Aminobenzoate <=> Diphosphate + Dihydropteroate (R03067, EC 2.5.1.15). Catalysed by dihydropteroate synthase: SLNWT_2901.
11. Dihydropteroate => Dihydrofolate. ATP + Dihydropteroate + L-Glutamate <=> ADP + Orthophosphate + Dihydrofolate (R02237, EC 6.3.2.12, 6.3.2.17). Catalysed by dihydrofolate synthase / folylpolyglutamate synthase: SLNWT_5270.
12. Dihydrofolate <=> Tetrahydrofolate. Reaction R00936 or R00939. No gene is listed for this step.

Further reactions:
  GTP => 2,5-Diamino-6-(5-phospho-D-ribosylamino)pyrimidin-4(3H)-one. GTP + 4 H2O <=> Formate + 2,5-Diamino-6-(5-phospho-D-ribosylamino)pyrimidin-4(3H)-one + 2 Orthophosphate (R00425, EC 3.5.4.25). Catalysed by 3,4-dihydroxy 2-butanone 4-phosphate synthase / GTP cyclohydrolase II: SLNWT_6490.
  7,8-Dihydroneopterin 3'-triphosphate => 6-Carboxy-5,6,7,8-tetrahydropterin. 7,8-Dihydroneopterin 3'-triphosphate + H2O <=> 6-Carboxy-5,6,7,8-tetrahydropterin + Acetaldehyde + Triphosphate (R09959, EC 4.1.2.50). Catalysed by 6-pyruvoyltetrahydropterin/6-carboxytetrahydropterin synthase: SLNWT_6863.
  7,8-Dihydroneopterin 3'-triphosphate => 6-Pyruvoyltetrahydropterin. 7,8-Dihydroneopterin 3'-triphosphate <=> 6-Pyruvoyltetrahydropterin + Triphosphate (R04286, EC 4.2.3.12). Catalysed by 6-pyruvoyltetrahydropterin/6-carboxytetrahydropterin synthase: SLNWT_6863.
  GTP => (8S)-3',8-Cyclo-7,8-dihydroguanosine 5'-triphosphate. GTP + S-Adenosyl-L-methionine + Reduced acceptor <=> (8S)-3',8-Cyclo-7,8-dihydroguanosine 5'-triphosphate + 5'-Deoxyadenosine + L-Methionine + Acceptor (R09394, EC 4.1.99.22). Catalysed by GTP 3',8-cyclase: SLNWT_6053.
  (8S)-3',8-Cyclo-7,8-dihydroguanosine 5'-triphosphate => Precursor Z. (8S)-3',8-Cyclo-7,8-dihydroguanosine 5'-triphosphate + H2O <=> Precursor Z + Diphosphate (R11372, EC 4.6.1.17). Catalysed by cyclic pyranopterin monophosphate synthase: SLNWT_4385.
  7,8-Dihydroneopterin => 7,8-Dihydroxanthopterin. 7,8-Dihydroneopterin + Oxygen <=> 7,8-Dihydroxanthopterin + Formate + Glycolaldehyde (R11037, EC 1.13.11.81). Catalysed by 7,8-dihydroneopterin aldolase/epimerase/oxygenase: SLNWT_2904.
  7,8-Dihydroneopterin <=> 7,8-Dihydromonapterin (R11073, EC 5.1.99.8). Catalysed by 7,8-dihydroneopterin aldolase/epimerase/oxygenase: SLNWT_2904.
  Tetrahydrofolate <=> THF-L-glutamate. ATP + Tetrahydrofolate + L-Glutamate <=> ADP + Orthophosphate + THF-L-glutamate (R00942, EC 6.3.2.17). Catalysed by dihydrofolate synthase / folylpolyglutamate synthase: SLNWT_5270.
  4a-Hydroxytetrahydrobiopterin => Dihydrobiopterin. 4a-Hydroxytetrahydrobiopterin <=> Dihydrobiopterin + H2O (R04734, EC 4.2.1.96). Catalysed by 4a-hydroxytetrahydrobiopterin dehydratase: SLNWT_0433.
  Chorismate => 4-Amino-4-deoxychorismate. Chorismate + L-Glutamine <=> 4-Amino-4-deoxychorismate + L-Glutamate (R01716, EC 2.6.1.85). Catalysed by para-aminobenzoate synthetase component II: SLNWT_3589; para-aminobenzoate synthetase component I: SLNWT_6390; para-aminobenzoate synthetase: SLNWT_0894.
  THF-polyglutamate <=> THF-polyglutamate. ATP + THF-polyglutamate(n) + L-Glutamate <=> ADP + Orthophosphate + THF-polyglutamate(n+1) (R04241, EC 6.3.2.17). Catalysed by dihydrofolate synthase / folylpolyglutamate synthase: SLNWT_5270.

Other genes on the map:
  [EC:3.1.3.1]
